# Xanthomonas boreopolis JZ30

Carbohydrate-active enzymes of this genome, by CAZy family (locus or protein name [GenBank protein]).
Taxonomy ID: 86183
Lineage: cellular organisms; Bacteria; Pseudomonadati; Pseudomonadota; Gammaproteobacteria; Lysobacterales; Lysobacteraceae; Xanthomonas
Glycoside Hydrolases (GH) in 99 proteins; GlycosylTransferases (GT) in 46 proteins; Polysaccharide Lyases (PL) in 3 proteins; Carbohydrate Esterases (CE) in 8 proteins; Carbohydrate-Binding Modules (CBM) in 14 proteins

GH2
  JQR89_15620 [XWO44924.1]
  JQR89_09605 [XWO43844.1]
  JQR89_08100 [XWO47001.1]
  JQR89_16110 [XWO45018.1]
  JQR89_18125 [XWO45379.1]
  JQR89_18570 [XWO47442.1]
  JQR89_18335 [XWO45418.1]
GH3
  JQR89_12865 (NagZ) [XWO44423.1]
  JQR89_13790 (BglX) [XWO44596.1]
  JQR89_18220 [XWO45396.1]
  JQR89_16595 [XWO45107.1]
  JQR89_08620 [XWO47314.1]
  JQR89_15625 [XWO44925.1]
  JQR89_11875 [XWO47365.1]
GH5
  JQR89_00090 [XWO45522.1]
GH9
  JQR89_07660 [XWO46917.1]
GH10
  JQR89_18330 [XWO45417.1]
GH11
  JQR89_02350 [XWO45933.1]
GH12
  JQR89_04095 [XWO46259.1]
GH13
  JQR89_15360 [XWO44874.1]
  JQR89_07330 [XWO46858.1]
  JQR89_17090 (TreY) [XWO45198.1]
  JQR89_09675 [XWO43858.1]
  JQR89_07305 [XWO46853.1]
GH15
  JQR89_05025 [XWO46435.1]
GH18
  JQR89_05690 [XWO47278.1]
  JQR89_15610 [XWO44922.1]
GH20
  JQR89_15615 [XWO44923.1]
GH23
  JQR89_15525 [XWO44906.1]
  JQR89_12130 [XWO44287.1]
GH23+CBM50
  JQR89_14255 [XWO44676.1]
  JQR89_06960 [XWO46791.1]
GH24
  JQR89_01460 [XWO45769.1]
GH27
  JQR89_16115 [XWO47408.1]
  JQR89_16130 [XWO45021.1]
GH27+CBM51
  JQR89_15400 [XWO44882.1]
GH29
  JQR89_15605 [XWO44921.1]
  JQR89_16155 [XWO45025.1]
  JQR89_15655 [XWO44931.1]
GH31
  JQR89_16150 [XWO47409.1]
  JQR89_08560 [XWO47082.1]
GH33
  JQR89_15660 [XWO44932.1]
GH35
  JQR89_07580 [XWO46901.1]
  JQR89_15640 [XWO44928.1]
  JQR89_08555 [XWO47081.1]
GH36
  JQR89_18560 [XWO45455.1]
  JQR89_15420 [XWO44886.1]
GH37
  JQR89_02835 (TreA) [XWO46020.1]
GH39
  JQR89_13045 [XWO44458.1]
  JQR89_10055 [XWO47337.1]
GH42
  JQR89_16120 [XWO45019.1]
GH43
  JQR89_07610 [XWO46907.1]
  JQR89_00170 [XWO47213.1]
  JQR89_02395 [XWO45942.1]
  JQR89_13215 [XWO44490.1]
  JQR89_13865 [XWO47389.1]
  JQR89_18365 [XWO45424.1]
  JQR89_13210 [XWO44489.1]
GH43+CBM91
  JQR89_18215 [XWO45395.1]
  JQR89_18040 [XWO45366.1]
  JQR89_00630 [XWO45617.1]
  JQR89_09560 [XWO43835.1]
  JQR89_09920 [XWO43895.1]
GH47
  JQR89_16340 [XWO45060.1]
GH51
  JQR89_13160 [XWO44480.1]
GH53
  JQR89_18120 (fragment) [XWO47437.1]
  JQR89_18130 [XWO45380.1]
GH67
  JQR89_18195 [XWO45392.1]
GH73
  JQR89_09330 (FlgJ) (fragment) [XWO43793.1]
GH74
  JQR89_16135 [XWO45022.1]
  JQR89_08545 [XWO47079.1]
GH77
  JQR89_17095 [XWO45199.1]
GH78+GH3
  JQR89_18245 [XWO45401.1]
GH89
  JQR89_15575 [XWO44915.1]
GH92
  JQR89_13800 [XWO44598.1]
  JQR89_16350 [XWO45062.1]
  JQR89_15635 [XWO44927.1]
GH94
  JQR89_18005 [XWO45360.1]
GH95
  JQR89_00590 [XWO45609.1]
  JQR89_08565 [XWO47083.1]
GH97
  JQR89_16145 [XWO45024.1]
  JQR89_07315 [XWO46855.1]
  JQR89_13225 [XWO44492.1]
GH103
  JQR89_18485 [XWO45441.1]
  JQR89_15790 (MltB) [XWO44956.1]
GH115
  JQR89_18345 [XWO45420.1]
GH121
  JQR89_07605 [XWO46906.1]
GH125
  JQR89_15630 [XWO44926.1]
GH127
  JQR89_07590 [XWO46903.1]
GH144
  JQR89_10865 [XWO44059.1]
GH146
  JQR89_07615 [XWO46908.1]
  JQR89_16140 [XWO45023.1]
GH176
  JQR89_15305 [XWO44866.1]
GH186
  JQR89_18435 [XWO45437.1]
GHnc
  JQR89_17255 [XWO45228.1]
  JQR89_09975 [XWO43905.1]
GT1
  JQR89_16815 [XWO45144.1]
GT2
  JQR89_03800 [XWO46205.1]
  JQR89_03520 [XWO46149.1]
  JQR89_13065 [XWO44462.1]
  JQR89_16235 [XWO45039.1]
  JQR89_04145 [XWO46268.1]
  JQR89_03515 [XWO46148.1]
  JQR89_17875 [XWO45335.1]
  JQR89_14105 [XWO44650.1]
  JQR89_05645 [XWO46552.1]
  JQR89_03835 (BcsA) [XWO46210.1]
  JQR89_15975 (MdoH) [XWO44993.1]
  JQR89_04150 [XWO46269.1]
  JQR89_17685 [XWO45305.1]
GT2+GT2+GTnc
  JQR89_09255 (fragment) [XWO47324.1]
GT2+GT4
  JQR89_03500 [XWO46145.1]
GT2+GTnc
  JQR89_05455 [XWO46515.1]
GT4
  JQR89_14385 [XWO44694.1]
  JQR89_04225 [XWO46284.1]
  JQR89_15310 [XWO44867.1]
  JQR89_07410 [XWO46870.1]
  JQR89_13055 [XWO44460.1]
  JQR89_15470 [XWO44896.1]
  JQR89_09970 [XWO43904.1]
GT5
  JQR89_17105 (GlgA) [XWO45201.1]
GT9
  JQR89_14185 [XWO44663.1]
GT19
  JQR89_12635 (LpxB) [XWO44379.1]
GT20
  JQR89_05020 (OtsA) [XWO46434.1]
GT26
  JQR89_07440 [XWO47302.1]
GT28
  JQR89_04030 (MurG) [XWO46247.1]
GT30
  JQR89_04240 (WaaA) [XWO46287.1]
GT35
  JQR89_04835 [XWO46399.1]
GT41
  JQR89_14865 [XWO44782.1]
GT51
  JQR89_05640 (MtgA) [XWO46551.1]
  JQR89_04610 [XWO46356.1]
  JQR89_13975 (PbpC) [XWO44627.1]
  JQR89_05460 (MrcB) [XWO46516.1]
GT70
  JQR89_07425 [XWO46872.1]
GT94
  JQR89_07415 [XWO47301.1]
GT119
  JQR89_15795 (RodA) [XWO44957.1]
  JQR89_04025 (FtsW) [XWO46246.1]
GT121
  JQR89_16240 [XWO45040.1]
GTnc
  JQR89_03765 [XWO46198.1]
PL1
  JQR89_03645 [XWO46174.1]
  JQR89_00515 [XWO45597.1]
PL10
  JQR89_00525 (PelA) (fragment) [XWO47222.1]
CE4
  JQR89_04120 [XWO46264.1]
CE8
  JQR89_00520 [XWO47221.1]
CE9
  JQR89_15545 (NagA) [XWO44909.1]
CE11
  JQR89_04060 [XWO46253.1]
CE12
  JQR89_00650 [XWO45621.1]
CE20
  JQR89_08550 [XWO47080.1]
  JQR89_16125 [XWO45020.1]
  JQR89_18205 [XWO45394.1]
CBM32
  JQR89_18390 [XWO45429.1]
CBM48+GH13
  JQR89_17080 (GlgX) [XWO45196.1]
  JQR89_17100 [XWO45200.1]
CBM50
  JQR89_08335 [XWO47310.1]
  JQR89_16450 [XWO45080.1]
  JQR89_16265 [XWO45045.1]